EMBL GEMs Alkalibacterium subtropicum DSM 23664: Membrane Lipid Metabolism
Organism: Alkalibacterium subtropicum DSM 23664
39 reactions and 7 genes.
The model file names no subsystems; reactions are grouped by the subsystem or pathway that their identifiers have in BiGG, VMH, KEGG or MetaCyc, so a group may be only a fragment of its pathway.

1. Acyl-CoA dehydrogenase (butanoyl-CoA) (ACOAD1f), EC 1.3.99.3
   Butanoyl-CoA + FAD ⇌ Crotonoyl-CoA + FADH2  (cytosol)

2. Acyl-CoA dehydrogenase (hexanoyl-CoA) (ACOAD2f), EC 1.3.99.3
   FAD + Hexanoyl-CoA (n-C6:0CoA) ⇌ FADH2 + Trans-Hex-2-enoyl-CoA  (cytosol)

3. 3-hydroxyacyl-CoA dehydratase (3-hydroxyhexanoyl-CoA) (ECOAH2), EC 4.2.1.74
   (S)-3-Hydroxyhexanoyl-CoA ⇌ H2O + Trans-Hex-2-enoyl-CoA  (cytosol)

4. Acyl-CoA dehydrogenase (tetradecanoyl-CoA) (ACOAD6f), EC 1.3.99.3
   FAD + Tetradecanoyl-CoA (n-C14:0CoA) ⇌ FADH2 + Trans-Tetradec-2-enoyl-CoA  (cytosol)

5. 3-cis-2-trans-enoyl-CoA isomerase (CTECOAI6), EC 5.3.3.8
   Tetradecenoyl-CoA (n-C14:1CoA) ⇌ Trans-Tetradec-2-enoyl-CoA  (cytosol)
   Genes: WP_091528722.1

6. 3-hydroxyacyl-CoA dehydratase (3-hydroxytetradecanoyl-CoA) (ECOAH6), EC 4.2.1.74
   (S)-3-Hydroxytetradecanoyl-CoA ⇌ H2O + Trans-Tetradec-2-enoyl-CoA  (cytosol)

7. Acyl-CoA dehydrogenase (octadecanoyl-CoA) (ACOAD8f)
   FAD + Stearoyl-CoA (n-C18:0CoA) ⇌ FADH2 + Trans-Octadec-2-enoyl-CoA  (cytosol)

8. 3-cis-2-trans-enoyl-CoA isomerase (CTECOAI8), EC 5.3.3.8
   Octadecenoyl-CoA (n-C18:1CoA) ⇌ Trans-Octadec-2-enoyl-CoA  (cytosol)
   Genes: WP_091528722.1

9. 3-hydroxyacyl-CoA dehydratase (3-hydroxyoctadecanoyl-CoA) (ECOAH8), EC 4.2.1.134
   (S)-3-Hydroxyoctadecanoyl-CoA ⇌ H2O + Trans-Octadec-2-enoyl-CoA  (cytosol)

10. 3-cis-2-trans-enoyl-CoA isomerase (CTECOAI7), EC 5.3.3.8
   Hexadecenoyl-CoA (n-C16:1CoA) ⇌ Trans-Hexadec-2-enoyl-CoA  (cytosol)
   Genes: WP_091528722.1

11. Acyl-CoA dehydrogenase (hexadecanoyl-CoA) (ACOAD7f), EC 1.3.99.3
   FAD + Palmitoyl-CoA (n-C16:0CoA) ⇌ FADH2 + Trans-Hexadec-2-enoyl-CoA  (cytosol)

12. 3-hydroxyacyl-CoA dehydratase (3-hydroxyhexadecanoyl-CoA) (ECOAH7), EC 4.2.1.74
   (S)-3-Hydroxyhexadecanoyl-CoA ⇌ H2O + Trans-Hexadec-2-enoyl-CoA  (cytosol)

13. 3-hydroxyacyl-CoA dehydrogenase (3-oxotetradecanoyl-CoA) (HACD6i), EC 1.1.1.35
   (S)-3-Hydroxytetradecanoyl-CoA + NAD+ → 3-Oxotetradecanoyl-CoA + H+ + NADH  (cytosol)
   Genes: WP_091528722.1

14. Acetyl-CoA C-acyltransferase (dodecanoyl-CoA) (r) (ACACT6r), EC 2.3.1.9
   Acetyl-CoA + Dodecanoyl-CoA (n-C12:0CoA) ⇌ 3-Oxotetradecanoyl-CoA + CoA  (cytosol)
   Genes: WP_091529147.1

15. 3-hydroxyacyl-CoA dehydrogenase (3-oxohexadecanoyl-CoA) (HACD7i), EC 1.1.1.35
   (S)-3-Hydroxyhexadecanoyl-CoA + NAD+ → 3-Oxohexadecanoyl-CoA + H+ + NADH  (cytosol)
   Genes: WP_091528722.1

16. Acetyl-CoA C-acyltransferase (tetradecanoyl-CoA) (r) (ACACT7r), EC 2.3.1.9
   Acetyl-CoA + Tetradecanoyl-CoA (n-C14:0CoA) ⇌ 3-Oxohexadecanoyl-CoA + CoA  (cytosol)
   Genes: WP_091529147.1

17. 3-hydroxyacyl-CoA dehydrogenase (3-oxooctadecanoyl-CoA) (HACD8i), EC 1.1.1.35
   (S)-3-Hydroxyoctadecanoyl-CoA + NAD+ → 3-Oxooctadecanoyl-CoA + H+ + NADH  (cytosol)
   Genes: WP_091528722.1

18. Acetyl-CoA acyltransferase (hexadecanoyl-CoA), (r) (ACACT8r)
   3-Oxooctadecanoyl-CoA + CoA ⇌ Acetyl-CoA + Palmitoyl-CoA (n-C16:0CoA)  (cytosol)
   Genes: WP_091529147.1

19. Acetyl-CoA C-acetyltransferase (ACACT1r), EC 2.3.1.9
   2 Acetyl-CoA ⇌ Acetoacetyl-CoA + CoA  (cytosol)
   Genes: WP_091528397.1 or WP_091529147.1

20. 3-hydroxyacyl-CoA dehydrogenase (acetoacetyl-CoA) (HACD1), EC 1.1.1.35
   Acetoacetyl-CoA + H+ + NADH ⇌ (S)-3-Hydroxybutanoyl-CoA + NAD+  (cytosol)

21. 3-hydroxyacyl-CoA dehydrogenase (acetoacetyl-CoA) (HACD1i), EC 1.1.1.35
   (S)-3-Hydroxybutanoyl-CoA + NAD+ → Acetoacetyl-CoA + H+ + NADH  (cytosol)
   Genes: WP_091528722.1

22. Acetyl-CoA C-acyltransferase (butanoyl-CoA) (r) (ACACT2r), EC 2.3.1.9
   Acetyl-CoA + Butanoyl-CoA ⇌ 3-Oxohexanoyl-CoA + CoA  (cytosol)
   Genes: WP_091528397.1 or WP_091529147.1

23. 3-hydroxyacyl-CoA dehydrogenase (3-oxohexanoyl-CoA) (HACD2), EC 1.1.1.35
   3-Oxohexanoyl-CoA + H+ + NADH ⇌ (S)-3-Hydroxyhexanoyl-CoA + NAD+  (cytosol)

24. 3-hydroxyacyl-CoA dehydrogenase (3-oxohexanoyl-CoA) (HACD2i), EC 1.1.1.35
   (S)-3-Hydroxyhexanoyl-CoA + NAD+ → 3-Oxohexanoyl-CoA + H+ + NADH  (cytosol)
   Genes: WP_091528722.1

25. Acetyl-CoA C-acyltransferase (hexanoyl-CoA) (r) (ACACT3r), EC 2.3.1.9
   Acetyl-CoA + Hexanoyl-CoA (n-C6:0CoA) ⇌ 3-Oxooctanoyl-CoA + CoA  (cytosol)
   Genes: WP_091529147.1

26. 3-hydroxyacyl-CoA dehydrogenase (3-oxooctanoyl-CoA) (HACD3), EC 1.1.1.35
   3-Oxooctanoyl-CoA + H+ + NADH ⇌ (S)-3-Hydroxyoctanoyl-CoA + NAD+  (cytosol)

27. 3-hydroxyacyl-CoA dehydrogenase (3-oxooctanoyl-CoA) (HACD3i), EC 1.1.1.35
   (S)-3-Hydroxyoctanoyl-CoA + NAD+ → 3-Oxooctanoyl-CoA + H+ + NADH  (cytosol)
   Genes: WP_091528722.1

28. Acetyl-CoA C-acyltransferase (octanoyl-CoA) (r) (ACACT4r), EC 2.3.1.9
   Acetyl-CoA + Octanoyl-CoA (n-C8:0CoA) ⇌ 3-Oxodecanoyl-CoA + CoA  (cytosol)
   Genes: WP_091529147.1

29. 3-hydroxyacyl-CoA dehydrogenase (3-oxodecanoyl-CoA) (HACD4), EC 1.1.1.35
   3-Oxodecanoyl-CoA + H+ + NADH ⇌ (S)-3-Hydroxydecanoyl-CoA + NAD+  (cytosol)

30. 3-hydroxyacyl-CoA dehydrogenase (3-oxodecanoyl-CoA) (HACD4i), EC 1.1.1.35
   (S)-3-Hydroxydecanoyl-CoA + NAD+ → 3-Oxodecanoyl-CoA + H+ + NADH  (cytosol)
   Genes: WP_091528722.1

31. Acetyl-CoA carboxylase (ACCOAC), EC 6.4.1.2
   Acetyl-CoA + ATP + Bicarbonate → ADP + H+ + Malonyl-CoA + Phosphate  (cytosol)

32. Malonyl-CoA-ACP transacylase (MCOATA), EC 2.3.1.86
   Acyl carrier protein + Malonyl-CoA ⇌ CoA + Malonyl-[acyl-carrier protein]  (cytosol)
   Genes: WP_091527964.1 and WP_091528029.1

33. Beta-ketoacyl-ACP synthase (KAS14), EC 2.3.1.86
   Acetyl-ACP + H+ + Malonyl-[acyl-carrier protein] → Acyl carrier protein + Acetoacetyl-ACP + CO2  (cytosol)
   Genes: WP_091528024.1 or WP_091528031.1

34. Acetyl-CoA ACP transacylase (ACOATA), EC 2.3.1.86
   Acyl carrier protein + Acetyl-CoA ⇌ Acetyl-ACP + CoA  (cytosol)
   Genes: WP_091528024.1 or WP_091528031.1 or (WP_091527964.1 and WP_091528024.1)

35. Beta-ketoacyl-ACP synthase (2) (KAS15), EC 2.3.1.180
   Acetyl-CoA + H+ + Malonyl-[acyl-carrier protein] → Acetoacetyl-ACP + CO2 + CoA  (cytosol)
   Genes: WP_091528024.1 or WP_091528031.1

36. Malonyl-ACP decarboxylase (MACPD), EC 4.1.1.87
   H+ + Malonyl-[acyl-carrier protein] → Acetyl-ACP + CO2  (cytosol)
   Genes: WP_091528024.1 or WP_091528031.1

37. Acetyl-CoA C-acyltransferase (decanoyl-CoA) (r) (ACACT5r), EC 2.3.1.9
   3-Oxododecanoyl-CoA + CoA → Acetyl-CoA + Decanoyl-CoA (n-C10:0CoA)  (cytosol)
   Genes: WP_091529147.1

38. 3-hydroxyacyl-CoA dehydrogenase (3-oxododecanoyl-CoA) (HACD5), EC 1.1.1.35
   3-Oxododecanoyl-CoA + H+ + NADH ⇌ (S)-3-Hydroxydodecanoyl-CoA + NAD+  (cytosol)

39. 3-hydroxyacyl-CoA dehydrogenase (3-oxododecanoyl-CoA) (HACD5i), EC 1.1.1.35
   (S)-3-Hydroxydodecanoyl-CoA + NAD+ → 3-Oxododecanoyl-CoA + H+ + NADH  (cytosol)
   Genes: WP_091528722.1

Genes: WP_091528397.1, WP_091529147.1, WP_091528024.1, WP_091528031.1, WP_091527964.1, WP_091528722.1, WP_091528029.1